# Chitinibacter sp. SCUT-21

Carbohydrate-active enzymes of this genome, by CAZy family (locus or protein name [GenBank protein]).
Taxonomy ID: 2970891
Lineage: cellular organisms; Bacteria; Pseudomonadati; Pseudomonadota; Betaproteobacteria; Neisseriales; Chitinibacteraceae; Chitinibacter; unclassified Chitinibacter
Glycoside Hydrolases (GH) in 28 proteins; GlycosylTransferases (GT) in 50 proteins; Carbohydrate Esterases (CE) in 3 proteins; Carbohydrate-Binding Modules (CBM) in 25 proteins

GH3 (1): NT239_13910 (NagZ) [XGA70845.1]
GH9 (1): NT239_01270 [XGA71498.1]
GH13 (1): NT239_05015 [XGA72208.1]
GH18 (7): NT239_06215 [XGA72426.1]; NT239_11855 (fragment) [XGA72804.1]; NT239_04655 [XGA72139.1]; NT239_13750 [XGA70815.1]; NT239_15400 [XGA72821.1]; NT239_13385 (fragment) [XGA72815.1]; NT239_13970 (fragment) [XGA70855.1]
GH19 (1): NT239_13920 [XGA72817.1]
GH20 (1): NT239_04720 [XGA72151.1]
GH23 (5): NT239_14215 [XGA70903.1]; NT239_14490 [XGA70957.1]; NT239_11750 [XGA70448.1]; NT239_13835 (MltF) [XGA70832.1]; NT239_03375 [XGA71897.1]
GH23+CBM50 (1): NT239_06145 [XGA72413.1]
GH73 (1): NT239_04560 (FlgJ) [XGA72120.1]
GH102 (1): NT239_00200 [XGA71301.1]
GH103 (1): NT239_02975 (MltB) [XGA71821.1]
GT2 (14): NT239_04370 [XGA72084.1]; NT239_12240 [XGA70538.1]; NT239_02100 [XGA71654.1]; NT239_04365 [XGA72083.1]; NT239_07500 [XGA72654.1]; NT239_11225 [XGA70347.1]; NT239_07510 [XGA72656.1]; NT239_12075 [XGA70509.1]; NT239_02105 [XGA71655.1]; NT239_07520 [XGA72658.1]; NT239_04830 [XGA72172.1]; NT239_05955 [XGA72378.1]; NT239_04800 [XGA72166.1]; NT239_02065 [XGA71648.1]
GT4 (11): NT239_14950 [XGA71039.1]; NT239_12030 [XGA70500.1]; NT239_14940 (fragment) [XGA71037.1]; NT239_14935 [XGA71036.1]; NT239_07515 [XGA72657.1]; NT239_04840 (fragment) [XGA72174.1]; NT239_15295 [XGA71105.1]; NT239_04780 [XGA72162.1]; NT239_02090 [XGA71652.1]; NT239_02075 [XGA71649.1]; NT239_07495 (fragment) [XGA72653.1]
GT5 (1): NT239_04990 (GlgA) [XGA72204.1]
GT9 (3): NT239_07940 (WaaC) [XGA72739.1]; NT239_13940 (WaaF) [XGA70849.1]; NT239_11800 (WaaC) [XGA70456.1]
GT19 (1): NT239_00505 (LpxB) [XGA71356.1]
GT25 (1): NT239_02135 [XGA71661.1]
GT26 (1): NT239_02055 [XGA71646.1]
GT28 (1): NT239_11175 (MurG) [XGA70337.1]
GT30 (1): NT239_07935 [XGA72738.1]
GT35 (1): NT239_04985 (GlgP) [XGA72203.1]
GT51 (3): NT239_05240 (PbpC) [XGA72251.1]; NT239_03835 (MtgA) [XGA71987.1]; NT239_12115 [XGA70514.1]
GT104 (1): NT239_14220 (EarP) [XGA70904.1]
GT107 (1): NT239_04845 (fragment) [XGA72175.1]
GT119 (2): NT239_07445 (RodA) [XGA72643.1]; NT239_11170 (FtsW) [XGA70336.1]
GT121 (1): NT239_11235 [XGA70349.1]
GT126 (1): NT239_04375 [XGA72085.1]
GTnc (5): NT239_12050 [XGA70504.1]; NT239_11230 [XGA70348.1]; NT239_02060 [XGA71647.1]; NT239_04805 [XGA72167.1]; NT239_12045 (fragment) [XGA70503.1]
CE2 (1): NT239_14090 [XGA70878.1]
CE4 (1): NT239_07665 [XGA72686.1]
CE11 (1): NT239_11205 (LpxC) [XGA70343.1]
CBM5 (2): NT239_11390 [XGA70378.1]; NT239_08955 [XGA69927.1]
CBM5+CBM12+GH18 (1): NT239_05225 [XGA72248.1]
CBM5+CBM5 (2): NT239_06195 [XGA72422.1]; NT239_09510 [XGA70034.1]
CBM5+CBM5+GH18 (1): NT239_15075 [XGA71064.1]
CBM5+CBM5+GH19 (1): NT239_14365 [XGA70932.1]
CBM12+CBM12 (1): NT239_10275 [XGA70175.1]
CBM12+CBM5 (1): NT239_10535 [XGA70223.1]
CBM12+CBM5+GH18 (3): NT239_00070 [XGA71277.1]; NT239_12170 [XGA70525.1]; NT239_11860 [XGA70466.1]
CBM16+GT39 (1): NT239_12245 [XGA70539.1]
CBM48+GH13 (1): NT239_05005 (GlgX) [XGA72207.1]
CBM50 (4): NT239_01075 [XGA71463.1]; NT239_00185 [XGA71298.1]; NT239_10060 [XGA70135.1]; NT239_12410 [XGA70570.1]
CBM73 (1): NT239_15755 [XGA71190.1]